FoF1-type ATP synthase in Spiractinospora alimapuensis VN6-2

Genome GCF_018437505.1 (Actinomycetota); 9 of 12 orthologous groups present.

- AtpA, FoF1-type ATP synthase, alpha subunit (COG0056; EC 7.1.2.2): J4H86_RS11435 (WP_236543482.1, 547 aa)
- AtpD, FoF1-type ATP synthase, beta subunit (COG0055; EC 7.1.2.2): J4H86_RS11425 (WP_236543480.1, 480 aa)
- AtpG, FoF1-type ATP synthase, gamma subunit (COG0224; EC 7.1.2.2): J4H86_RS11430 (WP_236543481.1, 308 aa)
- AtpH, FoF1-type ATP synthase, delta subunit (COG0712; EC 7.1.2.2): J4H86_RS11440 (WP_236543483.1, 269 aa)
- AtpC, FoF1-type ATP synthase, epsilon subunit (COG0355; EC 7.1.2.2): J4H86_RS11420 (WP_236543479.1, 136 aa)
- AtpB, FoF1-type ATP synthase, membrane subunit a (COG0356; EC 7.1.2.2): J4H86_RS11455 (WP_236543994.1, 276 aa)
- AtpF, FoF1-type ATP synthase, membrane subunit b or b' (COG0711; EC 7.1.2.2): J4H86_RS11445 (WP_236543484.1, 181 aa)
- AtpE, FoF1-type ATP synthase, membrane subunit c/Archaeal/vacuolar-type H+-ATPase, subunit K (COG0636; EC 7.1.2.2): J4H86_RS11450 (WP_236543485.1, 67 aa)
- AtpZ, FoF1-type ATP synthase AtpZ/Atp1/AtpQ subunit, putative Ca2+/Mg2+ transporter (COG5336; EC 7.1.2.2): J4H86_RS11460 (WP_236543995.1, 76 aa)
Not found in this genome: AtpI (COG3312), Atp1 (COG5756), AtpR (COG5757)
